Cell wall organisation > cellulose > cellulose synthase complex (CSC) > microtubule-dependent CSC insertion > regulatory protein (CSI)
Marchantia polymorpha, MapMan bin assignment (PLAZA 5.0)

Identifier: 21.1.1.4.2
Parent bin: Cell wall organisation > cellulose > cellulose synthase complex (CSC) > microtubule-dependent CSC insertion

Genes assigned to this bin (1):
- Mapoly0058s0070
